One subsystem of EMBL GEMs Microbacterium testaceum StLB037, a genome-scale metabolic model of Microbacterium testaceum StLB037: 8 reactions and 7 genes.
The model file names no subsystems; reactions are grouped by the subsystem or pathway that their identifiers have in BiGG, VMH, KEGG or MetaCyc, so a group may be only a fragment of its pathway.

1. 4 hydroxyphenylacetate 3 monooxygenase FADH2, EC 1.14.14.9
   FADH2 + O2 + 4-Hydroxyphenylacetate -> FAD + H2O + 3-4-Dihydroxyphenylacetate  (cytosol)
   Genes: WP_013584979.1

2. 3 4 dihydroxyphenylacetate 2 3 dioxygenase, EC 1.13.11.15
   O2 + 3-4-Dihydroxyphenylacetate -> H+ + 2-Hydroxy-5-carboxymethylmuconate-Semialdehyde  (cytosol)

3. 4 carboxy 2 hydroxymuconate 6 semialdehyde dehydrogenase, EC 1.2.1.60
   H2O + NAD+ + 2-Hydroxy-5-carboxymethylmuconate-Semialdehyde -> 2 H+ + NADH + 5-Carboxymethyl-2-hydroxymuconate  (cytosol)
   Genes: WP_013583767.1

4. 5 carboxymethyl 2 hydroxymuconate delta isomerase, EC 5.3.3.10
   5-Carboxymethyl-2-hydroxymuconate -> 5-Carboxy-2-oxohept-3-enedioate  (cytosol)

5. 5 carboxy 2 oxohept 3 enedioate decarboxylation
   H+ + 5-Carboxy-2-oxohept-3-enedioate -> CO2 + 2-Hydroxyhepta-2-4-dienedioate  (cytosol)
   Genes: WP_013586063.1 or WP_013586292.1

6. 2hh24dd hydratase
   H2O + 2-Hydroxyhepta-2-4-dienedioate -> 4-Hydroxy-2-ketopimelate  (cytosol)
   Genes: WP_013583769.1

7. 4h2kpi Lyase, EC 4.1.2.52
   4-Hydroxy-2-ketopimelate -> Pyruvate + Succinic semialdehyde  (cytosol)
   Genes: WP_013583770.1

8. 4 hydroxyphenylacetate 3 monooxygenase nadh, EC 1.14.14.9
   H+ + NADH + O2 + 4-Hydroxyphenylacetate -> H2O + NAD+ + 3-4-Dihydroxyphenylacetate  (cytosol)
   Genes: WP_013584979.1 or WP_013584981.1

Genes: WP_013583769.1, WP_013583770.1, WP_013584979.1, WP_013583767.1, WP_013584981.1, WP_013586063.1, WP_013586292.1

Subsystem: 4 hydroxyphenylacetate catabolism